Streptococcus pneumoniae Taiwan19F-14: enzymatic reactions outside pathways, EC 4.6

Source: SPNE487213Cyc

Reactions:
- ATP <=> cyclic-AMP + diphosphate (EC 4.6.1.1; ADENYLATECYC-RXN)
   enzyme: adenylate cyclase, encoded by SPT_1141; located in cytoplasm
